Menaquinone biosynthesis in Nitratireductor arenosus

Class: Quinol/quinone metabolism. Proteins placed by automatic annotation (unreviewed entries).

Sub-pathway: menaquinol from 1,4-dihydroxy-2-naphthoate
Step 2 of 2: demethylmenaquinone methyltransferase (EC 2.1.1.163); 2-methoxy-6-polyprenyl-1,4-benzoquinol methylase (EC 2.1.1.201). Genes: ubiE (GN330_12750, A0A844QFH8)
  a 2-demethylmenaquinol + S-adenosyl-L-methionine = a menaquinol + S-adenosyl-L-homocysteine + H(+) [RHEA:42640]
  a 2-methoxy-6-(all-trans-polyprenyl)benzene-1,4-diol + S-adenosyl-L-methionine = a 5-methoxy-2-methyl-3-(all-trans-polyprenyl)benzene-1,4-diol + S-adenosyl-L-homocysteine + H(+) [RHEA:28286]
